2-deoxy-D-ribose 1-phosphate degradation in Mycolicibacterium brumae

Class: Carbohydrate degradation. Proteins placed by automatic annotation (unreviewed entries).

Sub-pathway: D-glyceraldehyde 3-phosphate and acetaldehyde from 2-deoxy-alpha-D-ribose 1-phosphate
Step 2 of 2: deoxyribose-phosphate aldolase (EC 4.1.2.4). Genes: deoC (CQY22_005595, A0A2G5PE14)
  2-deoxy-D-ribose 5-phosphate = D-glyceraldehyde 3-phosphate + acetaldehyde [RHEA:12821]
